Organism: Rattus norvegicus (translated from human by orthology)
Modification: phosphorylation
Evidence: text mining, prediction, high-throughput screens or automatic expansion of pathway diagrams; not curated as such by hand; the effect may be indirect

Proteins and sites reported downstream:
1. Dnm1l: Ser656 [REACH; PMID 25920809]
2. Gsk3b: Ser9 [REACH, Sparser; PMID 25920809, 26582204]

Upstream protein: A0A0H2UHD3